# Phosphotransferase system (PTS) - Providencia rettgeri
KEGG pathway prg02060
Organism: Providencia rettgeri (Prokaryotes > Bacteria > Enterobacteria > Providencia)
The steps and any description are KEGG's general ones. This genome's genes are matched to them by orthology.
Class: Environmental Information Processing > Membrane transport

The phosphoenolpyruvate (PEP)-dependent phosphotransferase system (PTS) is a major mechanism used by bacteria for uptake of carbohydrates, particularly hexoses, hexitols, and disaccharides, where the source of energy is from PEP. The PTS consists of two general components, enzyme I (EI) and histidine phosphocarrier protein (HPr), and of membrane-bound sugar specific permeases (enzymes II). Each enzyme II (EII) complex consists of one or two hydrophobic integral membrane domains (domains C and D) and two hydrophilic domains (domains A and B). EII complexes may exist as distinct proteins or as a single multidomain protein. The PTS catalyzes the uptake of carbohydrates and their conversion into their respective phosphoesters during transport. There are four successive phosphoryl transfers in the PTS. Initial autophosphorylation of EI, using PEP as a substrate, is followed by transfer of the phosphoryl group from EI to HPr. EIIA catalyzes the self-phosphoryl transfer from HPr after which the phosphoryl group is transferred to histidine or cysteine residues of EIIB. The sugar is transported through the membrane-bound EIIC and is phosphorylated by the appropriate sugar-specific EIIB.

[Interactions and regulation (reference wiring, genes placed by orthology)]
* ptsI_1 activates ptsH by phosphorylation.
* ptsH activates crr, ptsG, the complex of malX + crr, RB151_012010 [scrA]/RB151_037820 [scrA], bglF_1/bglF_2, the complex of murP + crr, the complex of chbC + chbB + chbA, fruB_2/mtlA, the complex of manZ_1 + manY + manX_1, the complex of levE + manZ_2 + agaC + manX_2, manX_2, gatC and the complex of ulaA_2/ulaA_1 + ulaC_1/ulaC_2 + ulaB/ulaA_2 by phosphorylation.
* crr is linked to D-Glucose 6-phosphate (relation type not given).
* The complex of manZ_1 + manY + manX_1 is linked to D-Mannose 6-phosphate (relation type not given).
* ptsG is linked to N-Acetyl-D-glucosamine 6-phosphate (relation type not given).
* The complex of malX + crr is linked to Maltose 6'-phosphate/D-Glucose 6-phosphate (relation type not given).
* bglF_1/bglF_2 is linked to Arbutin 6-phosphate/Salicin 6-phosphate (relation type not given).
* RB151_012010 [scrA]/RB151_037820 [scrA] is linked to Sucrose 6-phosphate (relation type not given).
* crr is linked to Arbutin 6-phosphate/Salicin 6-phosphate/6-Phospho-beta-D-glucosyl-(1,4)-D-glucose (relation type not given).
* manX_2 is linked to D-Galactosamine 6-phosphate (relation type not given).
* The complex of levE + manZ_2 + agaC + manX_2 is linked to N-Acetyl-D-galactosamine 6-phosphate (relation type not given).
* The complex of murP + crr is linked to N-Acetylmuramic acid 6-phosphate (relation type not given).
* crr is linked to alpha,alpha'-Trehalose 6-phosphate (relation type not given).
* gatC is linked to Galactitol 1-phosphate (relation type not given).
* fruB_2/mtlA is linked to D-Mannitol 1-phosphate (relation type not given).
* The complex of ulaA_2/ulaA_1 + ulaC_1/ulaC_2 + ulaB/ulaA_2 is linked to L-Ascorbate 6-phosphate (relation type not given).
* The complex of chbC + chbB + chbA is linked to N,N'-Diacetylchitobiose 6'-phosphate/6-Phospho-beta-D-glucosyl-(1,4)-D-glucose (relation type not given).
* ptsI_1 activates fruB_1/fruB_3/ptsH by phosphorylation.
* fruB_1/fruB_3/ptsH activates fruA_1/fruA_2 by phosphorylation.
* D-Glucose is linked to crr (relation type not given).
* D-Mannose is linked to the complex of manZ_1 + manY + manX_1 (relation type not given).
* lacC_1/lacC_2/lacC_3 is linked to beta-D-Fructose 1,6-bisphosphate (relation type not given).
* N-Acetyl-D-glucosamine is linked to ptsG (relation type not given).
* Maltose/D-Glucose is linked to the complex of malX + crr (relation type not given).
* ptsI_2 activates ptsO by phosphorylation.
* ptsO activates ptsN by phosphorylation.
* Sucrose is linked to RB151_012010 [scrA]/RB151_037820 [scrA] (relation type not given).
* Arbutin/Salicin is linked to bglF_1/bglF_2 (relation type not given).
* Arbutin/Salicin/Cellobiose is linked to crr (relation type not given).
* N-Acetyl-D-galactosamine is linked to the complex of levE + manZ_2 + agaC + manX_2 (relation type not given).
* D-Galactosamine is linked to manX_2 (relation type not given).
* Nitrogen is linked to ptsN (relation type not given).
* alpha,alpha-Trehalose is linked to crr (relation type not given).
* N-Acetylmuramate is linked to the complex of murP + crr (relation type not given).
* Galactitol is linked to gatC (relation type not given).
* Mannitol is linked to fruB_2/mtlA (relation type not given).
* Ascorbate is linked to the complex of ulaA_2/ulaA_1 + ulaC_1/ulaC_2 + ulaB/ulaA_2 (relation type not given).
* Cellobiose/Chitobiose is linked to the complex of chbC + chbB + chbA (relation type not given).

[Genes]
* ptsI_1 (RB151_027710): Phosphoenolpyruvate-protein phosphotransferase [K08483; EC 2.7.3.9]
* ptsH (RB151_027700): Phosphocarrier protein HPr [K02784]
* crr (RB151_027720): Glucose-specific phosphotransferase enzyme IIA component [K02777; EC 2.7.1.-]
* ptsG (RB151_010950): PTS system glucose-specific EIICBA component [K02804; EC 2.7.1.193]
* malX (RB151_001740): PTS system maltose- and glucose-specific EIICB component [K02791; EC 2.7.1.199, 2.7.1.208]
* RB151_012010: PTS system EIIBC component [K02810; EC 2.7.1.211]
* RB151_037820: PTS system EIIBC component [K02810; EC 2.7.1.211]
* bglF_1 (RB151_003490): PTS system beta-glucoside-specific EIIBCA component [K02757; EC 2.7.1.-]
* bglF_2 (RB151_036810): PTS system beta-glucoside-specific EIIBCA component [K02757; EC 2.7.1.-]
* murP (RB151_003690): PTS system N-acetylmuramic acid-specific EIIBC component [K11192; EC 2.7.1.192]
* fruB_2 (RB151_031050): Multiphosphoryl transfer protein [K02798; EC 2.7.1.197]
* mtlA (RB151_027370): PTS system mannitol-specific EIICBA component [K02800; EC 2.7.1.197]
* chbA (RB151_035250): N,N'-diacetylchitobiose-specific phosphotransferase enzyme IIA component [K02759; EC 2.7.1.196, 2.7.1.205]
* chbB (RB151_035270): N,N'-diacetylchitobiose-specific phosphotransferase enzyme IIB component [K02760; EC 2.7.1.196, 2.7.1.205]
* chbC (RB151_035260): N,N'-diacetylchitobiose permease IIC component [K02761]
* manX_1 (RB151_024170): PTS system mannose-specific EIIAB component [K02794; EC 2.7.1.191]
* manY (RB151_024180): Mannose permease IIC component [K02795]
* manZ_1 (RB151_024190): Mannose permease IID component [K02796]
* manX_2 (RB151_031640): PTS system mannose-specific EIIAB component [K02744; EC 2.7.1.-]
* levE (RB151_031670): Fructose-specific phosphotransferase enzyme IIB component [K02745; EC 2.7.1.-]
* agaC (RB151_031660): N-acetylgalactosamine permease IIC component 1 [K02746]
* manZ_2 (RB151_031650): Mannose permease IID component [K02747]
* gatC (RB151_011060): Galactitol permease IIC component [K02775]
* ulaC_1 (RB151_018610): Ascorbate-specific phosphotransferase enzyme IIA component [K02821; EC 2.7.1.194]
* ulaC_2 (RB151_028370): Ascorbate-specific phosphotransferase enzyme IIA component [K02821; EC 2.7.1.194]
* ulaB (RB151_018600): Ascorbate-specific phosphotransferase enzyme IIB component [K02822; EC 2.7.1.194]
* ulaA_2 (RB151_028360): Ascorbate-specific permease IIC component UlaA [K02822, K03475; EC 2.7.1.194]
* ulaA_1 (RB151_018590): Ascorbate-specific permease IIC component UlaA [K03475]
* fruB_1 (RB151_009380): Multiphosphoryl transfer protein [K11183; EC 2.7.1.202]
* fruB_3 (RB151_033410): Multiphosphoryl transfer protein [K11183; EC 2.7.1.202]
* fruA_1 (RB151_009360): PTS system fructose-specific EIIBC component [K02770; EC 2.7.1.202]
* fruA_2 (RB151_033430): PTS system fructose-specific EIIBC component [K02770; EC 2.7.1.202]
* lacC_1 (RB151_009370): Tagatose-6-phosphate kinase [K00882; EC 2.7.1.56]
* lacC_2 (RB151_025900): Tagatose-6-phosphate kinase [K00882; EC 2.7.1.56]
* lacC_3 (RB151_033420): Tagatose-6-phosphate kinase [K00882; EC 2.7.1.56]
* ptsI_2 (RB151_035860): Phosphoenolpyruvate-protein phosphotransferase [K08484; EC 2.7.3.9]
* ptsO (RB151_037570): Phosphocarrier protein NPr [K08485]
* ptsN (RB151_037550): Nitrogen regulatory protein [K02806; EC 2.7.1.-]
